Cytoskeleton organisation > nuclear dynamics > nuclear movement > SUN-WIP cytoskeleton-nucleoskeleton-linker complex
Prasinoderma coloniale, MapMan bin assignment (PLAZA 5.0)

Identifier: 20.4.2.1
Parent bin: Cytoskeleton organisation > nuclear dynamics > nuclear movement
Child terms with annotated genes: Cytoskeleton organisation > nuclear dynamics > nuclear movement > SUN-WIP cytoskeleton-nucleoskeleton-linker complex > inner nuclear envelope component Cter-SUN (1)

Cytoskeleton organisation > nuclear dynamics > nuclear movement > SUN-WIP cytoskeleton-nucleoskeleton-linker complex > inner nuclear envelope component Cter-SUN (1):
- PRCOL_00004494
